Pathway: Citrate cycle (TCA cycle) - Solanum dulcamara (climbing nightshade)
KEGG pathway sdul00020
Organism: Solanum dulcamara (climbing nightshade) (Eukaryotes > Plants > Eudicots > Nightshade family)
Projected from a reference pathway through KEGG orthologs, so not all of it need apply to this organism.
Class: Metabolism > Carbohydrate metabolism

The citrate cycle (TCA cycle, Krebs cycle) is an important aerobic pathway for the final steps of the oxidation of carbohydrates and fatty acids. The cycle starts with acetyl-CoA, the activated form of acetate, derived from glycolysis and pyruvate oxidation for carbohydrates and from beta oxidation of fatty acids. The two-carbon acetyl group in acetyl-CoA is transferred to the four-carbon compound of oxaloacetate to form the six-carbon compound of citrate. In a series of reactions two carbons in citrate are oxidized to CO2 and the reaction pathway supplies NADH for use in the oxidative phosphorylation and other metabolic processes. The pathway also supplies important precursor metabolites including 2-oxoglutarate. At the end of the cycle the remaining four-carbon part is transformed back to oxaloacetate. According to the genome sequence data, many organisms seem to lack genes for the full cycle, but contain genes for specific segments.

Citrate cycle, first carbon oxidation, oxaloacetate => 2-oxoglutarate (module M00010, complete in this genome)
(1) Oxaloacetate + Acetyl-CoA <=> Citrate. Citrate + CoA <=> Acetyl-CoA + H2O + Oxaloacetate (R00351, EC 2.3.3.1). Catalysed by citrate synthase: 129886896, 129870297, 129893225.
(2) Citrate <=> Isocitrate. Citrate <=> cis-Aconitate + H2O (R01325, EC 4.2.1.3). Catalysed by aconitate hydratase: 129870042, 129891720, 129891762. Then: Isocitrate <=> cis-Aconitate + H2O (R01900, EC 4.2.1.3). Catalysed by aconitate hydratase: 129870042, 129891720, 129891762. Alternatively: Citrate <=> Isocitrate (R01324, EC 4.2.1.3). Catalysed by aconitate hydratase: 129870042, 129891720, 129891762.
(3) Isocitrate => 2-Oxoglutarate. Isocitrate + NADP+ <=> Oxalosuccinate + NADPH + H+ (R01899, EC 1.1.1.42). Catalysed by isocitrate dehydrogenase: 129887863, 129873800, 129896315. Then: Oxalosuccinate <=> 2-Oxoglutarate + CO2 (R00268, EC 1.1.1.42). Catalysed by isocitrate dehydrogenase: 129887863, 129873800, 129896315. Alternatively: Isocitrate + NADP+ <=> 2-Oxoglutarate + CO2 + NADPH + H+ (R00267, EC 1.1.1.42). Catalysed by isocitrate dehydrogenase: 129887863, 129873800, 129896315. Alternatively: Isocitrate + NAD+ <=> 2-Oxoglutarate + CO2 + NADH + H+ (R00709, EC 1.1.1.41). Catalysed by isocitrate dehydrogenase (NAD+): 129899967, 129880381, 129873057, 129898587, 129876164.

Pyruvate oxidation, pyruvate => acetyl-CoA (module M00307, complete in this genome)
(1) Pyruvate + Thiamin diphosphate => 2-(alpha-Hydroxyethyl)thiamine diphosphate. Pyruvate + Thiamin diphosphate <=> 2-(alpha-Hydroxyethyl)thiamine diphosphate + CO2 (R00014, EC 1.2.4.1). Catalysed by pyruvate dehydrogenase E1 component subunit alpha: 129870551, 129870812, 129880264, 129892548; pyruvate dehydrogenase E1 component subunit beta: 129899597, 129889030, 129869996, 129896659.
(2) 2-(alpha-Hydroxyethyl)thiamine diphosphate + Enzyme N6-(lipoyl)lysine <=> [Dihydrolipoyllysine-residue acetyltransferase] S-acetyldihydrolipoyllysine + Thiamin diphosphate (R03270, EC 1.2.4.1). Catalysed by pyruvate dehydrogenase E1 component subunit alpha: 129870551, 129870812, 129880264, 129892548; pyruvate dehydrogenase E1 component subunit beta: 129899597, 129889030, 129869996, 129896659.
(3) [Dihydrolipoyllysine-residue acetyltransferase] S-acetyldihydrolipoyllysine <=> Acetyl-CoA + Enzyme N6-(dihydrolipoyl)lysine. Acetyl-CoA + Enzyme N6-(dihydrolipoyl)lysine <=> CoA + [Dihydrolipoyllysine-residue acetyltransferase] S-acetyldihydrolipoyllysine (R02569, EC 2.3.1.12). Catalysed by pyruvate dehydrogenase E2 component (dihydrolipoyllysine-residue acetyltransferase): 129899582, 129902512, 129879968, 129891639, 129895451.
* Alternative to steps 1-3: Pyruvate => Acetyl-CoA. Pyruvate + CoA + NAD+ <=> Acetyl-CoA + CO2 + NADH + H+ (R00209, EC 1.2.1.104). Catalysed by pyruvate dehydrogenase E1 component subunit alpha: 129870551, 129870812, 129880264, 129892548; pyruvate dehydrogenase E1 component subunit beta: 129899597, 129889030, 129869996, 129896659; dihydrolipoyl dehydrogenase: 129886097, 129880918, 129880934, 129883518; pyruvate dehydrogenase E2 component (dihydrolipoyllysine-residue acetyltransferase): 129899582, 129902512, 129879968, 129891639, 129895451.
(4) Enzyme N6-(dihydrolipoyl)lysine <=> Enzyme N6-(lipoyl)lysine. Enzyme N6-(dihydrolipoyl)lysine + NAD+ <=> Enzyme N6-(lipoyl)lysine + NADH + H+ (R07618, EC 1.8.1.4). Catalysed by dihydrolipoyl dehydrogenase: 129886097, 129880918, 129880934, 129883518.

Citrate cycle (TCA cycle, Krebs cycle) (module M00009, partly present)
(1) Acetyl-CoA + Oxaloacetate <=> Citrate. Reaction R00351 (129886896, 129870297, 129893225), as in step 1 of module M00010.
(2) Citrate <=> Isocitrate. Reaction R01325 (129870042, 129891720, 129891762), as in step 2 of module M00010. Then: Reaction R01900 (129870042, 129891720, 129891762), as in step 2 of module M00010. Alternatively: Reaction R01324 (129870042, 129891720, 129891762), as in step 2 of module M00010.
(3) Isocitrate => 2-Oxoglutarate. Reaction R01899 (129887863, 129873800, 129896315), as in step 3 of module M00010. Then: Reaction R00268 (129887863, 129873800, 129896315), as in step 3 of module M00010. Alternatively: Reaction R00267 (129887863, 129873800, 129896315), as in step 3 of module M00010. Alternatively: Reaction R00709 (129899967, 129880381, 129873057, 129898587, 129876164), as in step 3 of module M00010.
(4) 2-Oxoglutarate + Enzyme N6-(lipoyl)lysine => [Dihydrolipoyllysine-residue succinyltransferase] S-succinyldihydrolipoyllysine. 2-Oxoglutarate + Thiamin diphosphate <=> 3-Carboxy-1-hydroxypropyl-ThPP + CO2 (R00621, EC 1.2.4.2). Catalysed by 2-oxoglutarate dehydrogenase E1 component: 129870110, 129881029. Then: 3-Carboxy-1-hydroxypropyl-ThPP + Enzyme N6-(lipoyl)lysine <=> [Dihydrolipoyllysine-residue succinyltransferase] S-succinyldihydrolipoyllysine + Thiamin diphosphate (R03316, EC 1.2.4.2). Catalysed by 2-oxoglutarate dehydrogenase E1 component: 129870110, 129881029. Alternatively: 2-Oxoglutarate + Enzyme N6-(lipoyl)lysine <=> [Dihydrolipoyllysine-residue succinyltransferase] S-succinyldihydrolipoyllysine + CO2 (R01700, EC 1.2.4.2). Catalysed by 2-oxoglutarate dehydrogenase E1 component: 129870110, 129881029.
(5) [Dihydrolipoyllysine-residue succinyltransferase] S-succinyldihydrolipoyllysine <=> Succinyl-CoA + Enzyme N6-(dihydrolipoyl)lysine. Succinyl-CoA + Enzyme N6-(dihydrolipoyl)lysine <=> CoA + [Dihydrolipoyllysine-residue succinyltransferase] S-succinyldihydrolipoyllysine (R02570, EC 2.3.1.61). Catalysed by 2-oxoglutarate dehydrogenase E2 component (dihydrolipoamide succinyltransferase): 129870365, 129892254.
(6) Enzyme N6-(dihydrolipoyl)lysine <=> Enzyme N6-(lipoyl)lysine. Reaction R07618 (129886097, 129880918, 129880934, 129883518), as in step 4 of module M00307.
(7) Succinyl-CoA <=> Succinate. GTP + Succinate + CoA <=> GDP + Orthophosphate + Succinyl-CoA (R00432, EC 6.2.1.4). Catalysed by succinyl-CoA synthetase alpha subunit: 129887925, 129873228; succinyl-CoA synthetase beta subunit: 129899178. Alternatively: ITP + Succinate + CoA <=> IDP + Orthophosphate + Succinyl-CoA (R00727, EC 6.2.1.4). Catalysed by succinyl-CoA synthetase alpha subunit: 129887925, 129873228; succinyl-CoA synthetase beta subunit: 129899178.
(8) Succinate <=> Fumarate. Quinone + Succinate <=> Hydroquinone + Fumarate (R02164, EC 1.3.5.1). Catalysed by succinate dehydrogenase (ubiquinone) flavoprotein subunit: 129872390; succinate dehydrogenase (ubiquinone) iron-sulfur subunit: 129887410, 129874988.
(9) Fumarate <=> (S)-Malate. (S)-Malate <=> Fumarate + H2O (R01082, EC 4.2.1.2). Catalysed by fumarate hydratase, class II: 129900565, 129882973.
(10) (S)-Malate <=> Oxaloacetate. (S)-Malate + NAD+ <=> Oxaloacetate + NADH + H+ (R00342, EC 1.1.1.37). Catalysed by malate dehydrogenase: 129883139, 129884785; malate dehydrogenase: 129885677, 129892169, 129870655, 129893101, 129873375, 129883212, 129896303.

Further reactions
* Acetyl-CoA + Oxaloacetate <=> Citrate. ATP + Citrate + CoA <=> ADP + Orthophosphate + Acetyl-CoA + Oxaloacetate (R00352, EC 2.3.3.8). Catalysed by ATP citrate (pro-S)-lyase: 129886050, 129887360, 129880353, 129883590.
* Oxaloacetate => Phosphoenolpyruvate. ATP + Oxaloacetate <=> ADP + Phosphoenolpyruvate + CO2 (R00341, EC 4.1.1.49). Catalysed by phosphoenolpyruvate carboxykinase (ATP): 129889808, 129904017.

Compounds on the reference map, across all species
Pyruvate; Acetyl-CoA; 2-Oxoglutarate; Oxaloacetate; Succinate; Thiamin diphosphate; Phosphoenolpyruvate; Succinyl-CoA; Fumarate; (S)-Malate; Citrate; Isocitrate; cis-Aconitate; 2-(alpha-Hydroxyethyl)thiamine diphosphate; Oxalosuccinate; 3-Carboxy-1-hydroxypropyl-ThPP; Enzyme N6-(lipoyl)lysine; Enzyme N6-(dihydrolipoyl)lysine; [Dihydrolipoyllysine-residue succinyltransferase] S-succinyldihydrolipoyllysine; [Dihydrolipoyllysine-residue acetyltransferase] S-acetyldihydrolipoyllysine

Modules complete in this genome
* Citrate cycle, first carbon oxidation, oxaloacetate => 2-oxoglutarate (M00010)
* Gluconeogenesis, oxaloacetate => fructose-6P (M00003)
* Pyruvate oxidation, pyruvate => acetyl-CoA (M00307)

Related pathways
* Glycolysis / Gluconeogenesis; Ascorbate and aldarate metabolism; Fatty acid biosynthesis; Fatty acid elongation; Fatty acid degradation; Oxidative phosphorylation; Arginine biosynthesis; Alanine, aspartate and glutamate metabolism; Valine, leucine and isoleucine degradation; Tyrosine metabolism; D-Amino acid metabolism; Glyoxylate and dicarboxylate metabolism
